Organism: Hordeum vulgare
Source: MapMan bin assignment (PLAZA 5.0)

Genes assigned to this bin (1):
- Horvu_MOREX_6H01G504900

MapMan bin: RNA processing > messenger ribonucleoparticle (mRNP) export > TREX/THO mRNP trafficking complex > THO subcomplex > component THOC5
Identifier: 16.10.1.1.4
Parent bin: RNA processing > messenger ribonucleoparticle (mRNP) export > TREX/THO mRNP trafficking complex > THO subcomplex
